Fatty acid biosynthesis in Mycetocola manganoxydans

Class: Lipid metabolism. Proteins placed by automatic annotation (unreviewed entries).

Member: beta-ketoacyl-[acyl-carrier-protein] synthase I (EC 2.3.1.41); beta-ketoacyl-[acyl-carrier-protein] synthase II (EC 2.3.1.179). Genes: D9V29_07960 (A0A3L6ZW19)
  a fatty acyl-[ACP] + malonyl-[ACP] + H(+) = a 3-oxoacyl-[ACP] + holo-[ACP] + CO2 [RHEA:22836]
  (9Z)-hexadecenoyl-[ACP] + malonyl-[ACP] + H(+) = 3-oxo-(11Z)-octadecenoyl-[ACP] + holo-[ACP] + CO2 [RHEA:55040]
Other members. Genes: acpP (D9V29_07965, A0A3L6ZXB0)
